MapMan bin: Protein translocation > endoplasmic reticulum > co-translational insertion system > Sec61 subcomplex
Species: Aquilegia oxysepala
Database: MapMan bin assignment (PLAZA 5.0)
Identifier: 23.3.1.3
Parent bin: Protein translocation > endoplasmic reticulum > co-translational insertion system
Child terms with annotated genes: Protein translocation > endoplasmic reticulum > co-translational insertion system > Sec61 subcomplex > subunit alpha (3); Protein translocation > endoplasmic reticulum > co-translational insertion system > Sec61 subcomplex > subunit beta (4); Protein translocation > endoplasmic reticulum > co-translational insertion system > Sec61 subcomplex > subunit gamma (4)

Protein translocation > endoplasmic reticulum > co-translational insertion system > Sec61 subcomplex > subunit alpha (3):
Aqoxy1G01984, Aqoxy1G01985, Aqoxy5G01101

Protein translocation > endoplasmic reticulum > co-translational insertion system > Sec61 subcomplex > subunit beta (4):
Aqoxy4G03243, Aqoxy408s002, Aqoxy7G01342, Aqoxy7G03944

Protein translocation > endoplasmic reticulum > co-translational insertion system > Sec61 subcomplex > subunit gamma (4):
Aqoxy1G01827, Aqoxy5G00754, Aqoxy4G01805, Aqoxy3G01566
